23S rRNA modification in Lysobacter enzymogenes M497-1

Genome GCF_002355975.1 (Gammaproteobacteria); 8 of 12 orthologous groups present.

- RlmE, 23S rRNA U2552 (ribose-2'-O)-methylase RlmE/FtsJ (COG0293; EC 2.1.1.166): LEN_RS17065 (WP_096379288.1, 215 aa)
  uridine(2552) in 23S rRNA + S-adenosyl-L-methionine = 2'-O-methyluridine(2552) in 23S rRNA + S-adenosyl-L-homocysteine + H(+)
- RlmH, 23S rRNA pseudoU1915 N3-methylase RlmH (COG1576; EC 2.1.1.177): LEN_RS08385 (WP_096377376.1, 156 aa)
  pseudouridine(1915) in 23S rRNA + S-adenosyl-L-methionine = N(3)-methylpseudouridine(1915) in 23S rRNA + S-adenosyl-L-homocysteine + H(+)
- RlmJ, 23S rRNA A2030 N6-methylase RlmJ (COG2961; EC 2.1.1.266): LEN_RS16505 (WP_096379197.1, 286 aa)
  adenosine(2030) in 23S rRNA + S-adenosyl-L-methionine = N(6)-methyladenosine(2030) in 23S rRNA + S-adenosyl-L-homocysteine + H(+)
- RlmK, 23S rRNA G2069 N7-methylase RlmK or C1962 C5-methylase RlmI (COG1092; EC 2.1.1.264): LEN_RS00360 (WP_096376207.1, 389 aa), LEN_RS16590 (WP_096379212.1, 776 aa)
  guanosine(2069) in 23S rRNA + S-adenosyl-L-methionine = N(2)-methylguanosine(2069) in 23S rRNA + S-adenosyl-L-homocysteine + H(+)
- RlmL, 23S rRNA G2445 N2-methylase RlmL (COG0116; EC 2.1.1.173): LEN_RS16590 (WP_096379212.1, 776 aa)
  guanosine(2445) in 23S rRNA + S-adenosyl-L-methionine = N(2)-methylguanosine(2445) in 23S rRNA + S-adenosyl-L-homocysteine + H(+)
- RlmM, 23S rRNA C2498 (ribose-2'-O)-methylase RlmM (COG2933; EC 2.1.1.186): LEN_RS06125 (WP_096377079.1, 356 aa)
  cytidine(2498) in 23S rRNA + S-adenosyl-L-methionine = 2'-O-methylcytidine(2498) in 23S rRNA + S-adenosyl-L-homocysteine + H(+)
- RlmN, 23S rRNA A2503 and tRNA A37 adenine C2-methylase RlmN (COG0820; EC 2.1.1.192): LEN_RS10485 (WP_074870264.1, 393 aa)
  (1) adenosine(2503) in 23S rRNA + 2 reduced [2Fe-2S]-[ferredoxin] + 2 S-adenosyl-L-methionine = 2-methyladenosine(2503) in 23S rRNA + 5'-deoxyadenosine + L-methionine + 2 oxidized [2Fe-2S]-[ferredoxin] + S-adenosyl-L-homocysteine. (2) adenosine(37) in tRNA + 2 reduced [2Fe-2S]-[ferredoxin] + 2 S-adenosyl-L-methionine = 2-methyladenosine(37) in tRNA + 5'-deoxyadenosine + L-methionine + 2 oxidized [2Fe-2S]-[ferredoxin] + S-adenosyl-L-homocysteine
- RluA, 23S rRNA- or tRNA-specific pseudouridine synthase RluA (COG0564; EC 5.4.99.28;EC 5.4.99.29): LEN_RS05340 (WP_096376958.1, 324 aa), LEN_RS09465 (WP_096377568.1, 312 aa), LEN_RS10300 (WP_096377696.1, 319 aa), LEN_RS23365 (WP_096383829.1, 244 aa)
  uridine(32) in tRNA = pseudouridine(32) in tRNA; uridine(746) in 23S rRNA = pseudouridine(746) in 23S rRNA
Not found in this genome: RlmF (COG3129), RlhA (COG0826), MrnC (COG1939), YhaM (COG3481)
